One subsystem of AGORA2 Eubacterium sp 3 1 31, a genome-scale metabolic model of Eubacterium sp 3 1 31, version 2.01: 29 reactions and 37 genes.

1. 6-phospho-beta-glucosidase, EC 3.2.1.86
   H2O + Salicin 6-phosphate => 2-(Hydroxymethyl)phenol + D-Glucose 6-phosphate  (cytosol)
   Genes: HMPREF0984_RS00370 or HMPREF0984_RS09495 or HMPREF0984_RS00480 or HMPREF0984_RS14180 or HMPREF0984_RS13525 or HMPREF0984_RS12195 or HMPREF0984_RS09485

2. alpha-D-Glucose 6-phosphate ketol-isomerase, EC 5.3.1.9
   D-Glucose 6-phosphate <=> beta-D-glucose 6-phosphate  (cytosol)
   Genes: HMPREF0984_RS12515 or HMPREF0984_RS07195

3. beta-D-Glucose 6-phosphate ketol-isomerase, EC 5.3.1.9
   beta-D-glucose 6-phosphate <=> D-Fructose 6-phosphate  (cytosol)
   Genes: HMPREF0984_RS07195 or HMPREF0984_RS12515

4. Phosphofructokinase, EC 2.7.1.11
   ATP + D-Fructose 6-phosphate => ADP + D-Fructose 1,6-bisphosphate + H+  (cytosol)
   Genes: HMPREF0984_RS03515

5. Fructose-Bisphosphate Aldolase, EC 4.1.2.13
   D-Fructose 1,6-bisphosphate <=> Dihydroxyacetone phosphate + Glyceraldehyde 3-phosphate  (cytosol)
   Genes: (HMPREF0984_RS08790 or HMPREF0984_RS08795 or HMPREF0984_RS14120 or HMPREF0984_RS08015 or HMPREF0984_RS08510) or HMPREF0984_RS06520

6. Triose-Phosphate Isomerase, EC 5.3.1.1
   Dihydroxyacetone phosphate <=> Glyceraldehyde 3-phosphate  (cytosol)
   Genes: HMPREF0984_RS11565

7. Glyceraldehyde-3-Phosphate Dehydrogenase, EC 1.2.1.12, 1.2.1.59
   Glyceraldehyde 3-phosphate + NAD+ + phosphate <=> 3-Phospho-D-glyceroyl phosphate + H+ + NADH  (cytosol)
   Genes: HMPREF0984_RS12085

8. Phosphoglycerate Kinase, EC 2.7.2.3
   3-Phospho-D-glycerate + ATP <=> 3-Phospho-D-glyceroyl phosphate + ADP  (cytosol)
   Genes: HMPREF0984_RS11560

9. Glucose-6-Phosphate Isomerase, EC 5.3.1.9
   D-Glucose 6-phosphate <=> D-Fructose 6-phosphate  (cytosol)
   Genes: HMPREF0984_RS12515 or HMPREF0984_RS07195

10. phosphoglucomutase, EC 5.4.2.2
   beta D-Glucose 1-phosphate <=> beta-D-glucose 6-phosphate  (cytosol)
   Genes: HMPREF0984_RS13860

11. Phosphoglucomutase, EC 5.4.2.2, 5.4.2.5, 5.4.2.8
   D-Glucose 1-phosphate <=> D-Glucose 6-phosphate  (cytosol)

12. Salicin 6 phosphate glucohydrolase, EC 3.2.1.86
   H2O + Salicin 6-phosphate => 2-(Hydroxymethyl)phenol + beta-D-glucose 6-phosphate  (cytosol)
   Genes: HMPREF0984_RS13525 or HMPREF0984_RS14180 or HMPREF0984_RS00370 or HMPREF0984_RS09495 or HMPREF0984_RS00480 or HMPREF0984_RS12195 or HMPREF0984_RS09485

13. Arbutin 6-phosphate glucohydrolase, EC 3.2.1.86
   Arbutin 6-phosphate + H2O => D-Glucose 6-phosphate + Hydroquinone  (cytosol)
   Genes: HMPREF0984_RS12195 or HMPREF0984_RS09495 or HMPREF0984_RS00370 or HMPREF0984_RS00480 or HMPREF0984_RS14180 or HMPREF0984_RS13525 or HMPREF0984_RS09485

14. Arbutin 6-phosphate glucohydrolase, EC 3.2.1.86
   Arbutin 6-phosphate + H2O => beta-D-glucose 6-phosphate + Hydroquinone  (cytosol)
   Genes: HMPREF0984_RS09485 or HMPREF0984_RS12195 or HMPREF0984_RS14180 or HMPREF0984_RS13525 or HMPREF0984_RS09495 or HMPREF0984_RS00480 or HMPREF0984_RS00370

15. alcohol dehydrogenase (ethanol), EC 1.1.1.1, 1.1.1.71
   Ethanol + NAD+ <=> Acetaldehyde + H+ + NADH  (cytosol)
   Genes: HMPREF0984_RS03005 or HMPREF0984_RS14480

16. Aldehyde Dehydrogenase (Acetaldehyde, NAD), EC 1.2.1.3, 1.2.1.5
   Acetaldehyde + H2O + NAD+ => Acetate + 2 H+ + NADH  (cytosol)
   Genes: HMPREF0984_RS02655

17. 6-phospho-beta-glucosidase, EC 3.2.1.86
   6-Phospho-beta-D-glucosyl-(1,4)-D-glucose + H2O => D-Glucose 6-phosphate + D-glucose  (cytosol)
   Genes: HMPREF0984_RS09485 or HMPREF0984_RS14180 or HMPREF0984_RS13525 or HMPREF0984_RS09495 or HMPREF0984_RS00480 or HMPREF0984_RS00370 or HMPREF0984_RS12195

18. Hexokinase (D-Glucose:ATP), EC 2.7.1.1, 2.7.1.2
   ATP + D-glucose => ADP + D-Glucose 6-phosphate + H+  (cytosol)
   Genes: HMPREF0984_RS03535 or HMPREF0984_RS08785

19. Enolase, EC 4.2.1.11
   D-Glycerate 2-phosphate <=> H2O + Phosphoenolpyruvate  (cytosol)
   Genes: HMPREF0984_RS12140

20. Pyruvate Kinase, EC 2.7.1.40
   ADP + H+ + Phosphoenolpyruvate => ATP + Pyruvate  (cytosol)
   Genes: HMPREF0984_RS07170 or HMPREF0984_RS03520

21. L-Lactate Dehydrogenase, EC 1.1.1.27
   L-lactate + NAD+ <=> H+ + NADH + Pyruvate  (cytosol)
   Genes: HMPREF0984_RS08635 or HMPREF0984_RS01860

22. Pyruvate,phosphate dikinase., EC 2.7.9.1
   ATP + phosphate + Pyruvate => AMP + H+ + Phosphoenolpyruvate + Diphosphate  (cytosol)
   Genes: HMPREF0984_RS07175

23. fructose-1-phosphate kinase, EC 2.7.1.56
   ATP + D-Fructose 1-phosphate => ADP + D-Fructose 1,6-bisphosphate + H+  (cytosol)
   Genes: HMPREF0984_RS12645 and unknown gene

24. glucose-1-phosphate adenylyltransferase, EC 2.7.7.27
   ATP + D-Glucose 1-phosphate + H+ => ADP alpha-D-glucoside(2-) + Diphosphate  (cytosol)
   Genes: HMPREF0984_RS11495 and HMPREF0984_RS11500

25. ATPD-glucose 6-phosphotransferase, EC 2.7.1.1
   ATP + beta D-glucose => ADP + beta-D-glucose 6-phosphate + H+  (cytosol)
   Genes: HMPREF0984_RS03535 or HMPREF0984_RS08785

26. pyruvate dehydrogenase (dihydrolipoamide dehydrogenase), EC 1.8.1.4
   dihydrolipoamide + NAD+ => H+ + lipoamide + NADH  (cytosol)
   Genes: HMPREF0984_RS01330

27. Phosphofructokinase, EC 2.7.1.11
   ATP + D-Tagatose 6-phosphate => ADP + H+ + D-Tagatose 1,6-biphosphate  (cytosol)
   Genes: (unknown gene and HMPREF0984_RS12645) or HMPREF0984_RS03515

28. Phosphoglycerate Mutase, EC 5.4.2.1, 5.4.2.11, 5.4.2.12
   D-Glycerate 2-phosphate <=> 3-Phospho-D-glycerate  (cytosol)
   Genes: HMPREF0984_RS09800 or HMPREF0984_RS13775

29. D-Glyceraldehyde:NAD+ Oxidoreductase Ec:1.2.1.3
   D-Glyceraldehyde + H2O + NAD+ <=> D-glycerate + 2 H+ + NADH  (cytosol)
   Genes: HMPREF0984_RS02655

Subsystem: Glycolysis/gluconeogenesis